Predicted complex CA2-CSTB-GSR-RBKS
Organism: Homo sapiens
Complex Portal accession: CPX-22076

Components:
GSR (Glutathione reductase, mitochondrial, UniProt P00390)
CA2 (Carbonic anhydrase 2, UniProt P00918)
CSTB (Cystatin-B, UniProt P04080)
RBKS (Ribokinase, UniProt Q9H477)

hu.MAP: huMAP3_14033.1
Evidence: machine learning method evidence used in automatic assertion (ECO:0008004)